Organism: Medicago truncatula
Source: MapMan bin assignment (PLAZA 5.0)

Biosynthesis (28):
Medtr1g110590, Medtr7g407170, Medtr3g020100, Medtr2g022140, Medtr1g072540, Medtr3g019820, Medtr1g024145, Medtr3g019930, Medtr1g064260, Medtr4g058740, Medtr3g020740, Medtr7g101290, Medtr1g015830, Medtr3g011590, Medtr0041s0100, Medtr6g045287, Medtr3g020155, Medtr2g075100, Medtr6g045293, Medtr7g028880, Medtr2g094790, Medtr3g113710, Medtr3g019900, Medtr4g117330, Medtr3g019980,
Medtr7g024250, Medtr1g057020, Medtr3g020760

Perception and signal transduction (50):
Medtr0450s0040 Medtr1g013170 Medtr1g013180 Medtr1g032570 Medtr1g049100 Medtr1g082290 Medtr1g087140 Medtr1g089130 Medtr1g090850 Medtr2g020770 Medtr2g034960 Medtr2g086010 Medtr2g100880 Medtr2g100900 Medtr2g103870 Medtr2g450070 Medtr3g015490 Medtr3g078613 Medtr3g085130 Medtr3g086100 Medtr3g088630 Medtr3g093860 Medtr3g102590 Medtr3g102600 Medtr3g106220
Medtr4g010160 Medtr4g021760 Medtr4g021790 Medtr4g021845 Medtr4g021855 Medtr4g106590 Medtr4g121020 Medtr4g131570 Medtr4g131580 Medtr4g131600 Medtr5g036480 Medtr5g055260 Medtr5g097410 Medtr6g007460 Medtr6g016850 Medtr7g026400 Medtr7g114020 Medtr7g117705 Medtr7g490310 Medtr8g038620 Medtr8g079940 Medtr8g080770 Medtr8g093040 Medtr8g105600 Medtr8g106150

Conjugation and degradation (13):
Medtr8g090095, Medtr1g029540, Medtr7g090920, Medtr3g036100, Medtr4g044110, Medtr4g008630, Medtr1g015410, Medtr4g126150, Medtr3g112350, Medtr4g126160, Medtr0005s0070, Medtr2g039410, Medtr2g039340

Transport (2):
Medtr5g025470, Medtr1g093990

MapMan bin: Phytohormone action > cytokinin
Identifier: 11.4
Parent bin: Phytohormone action
Child terms with annotated genes: Phytohormone action > cytokinin > biosynthesis (28); Phytohormone action > cytokinin > perception and signal transduction (50); Phytohormone action > cytokinin > conjugation and degradation (13); Phytohormone action > cytokinin > transport (2)
